EMBL GEMs Niameybacter massiliensis Mt14: Pyruvate metabolism
Organism: Niameybacter massiliensis Mt14
11 reactions and 17 genes.
The model file names no subsystems; reactions are grouped by the subsystem or pathway that their identifiers have in BiGG, VMH, KEGG or MetaCyc, so a group may be only a fragment of its pathway.

- Acetate + ATP <-> Acetyl phosphate + ADP in the cytosol. Acetate kinase (EC 2.7.2.15), encoded by WP_053983986.1.
- Acetyl-CoA + Phosphate <-> Acetyl phosphate + CoA in the cytosol. Phosphotransacetylase (EC 2.3.1.8), encoded by WP_053983987.1.
- Reduced glutathione + D-Lactaldehyde + NAD+ <-> H+ + (R)-S-Lactoylglutathione + NADH in the cytosol. D-Lactaldehyde NAD+ oxidoreductase (glutathione-formylating), no gene assigned.
- D-Lactate + NAD+ <-> H+ + NADH + Pyruvate in the cytosol. D-lactate dehydrogenase (EC 1.1.1.28), encoded by WP_053985950.1.
- CoA + Pyruvate -> Acetyl-CoA + Formate in the cytosol. Pyruvate formate lyase (EC 2.3.1.54), encoded by WP_053982778.1 or (WP_053982778.1 and WP_053982779.1) or (WP_053983680.1 and WP_053983682.1).
- Acetaldehyde + CoA + NAD+ <-> Acetyl-CoA + H+ + NADH in the cytosol. Acetaldehyde dehydrogenase (acetylating) (EC 1.2.1.10), encoded by WP_053984053.1 or WP_053985923.1 or WP_082238913.1 or (WP_053983099.1 and WP_053986251.1).
- Acetyl-CoA + 2 H+ + 2 NADH -> CoA + Ethanol + 2 NAD+ in the cytosol. Acetaldehyde dehydrogenase, encoded by WP_053984053.1.
- Ethanol + NAD+ <-> Acetaldehyde + H+ + NADH in the cytosol. Alcohol dehydrogenase (ethanol) (EC 1.1.1.71), encoded by WP_053984053.1 or WP_053984060.1.
- Acetate + Succinyl-CoA <-> Acetyl-CoA + Succinate in the cytosol. Succinyl-CoA:acetate CoA transferase (EC 2.8.3.18), no gene assigned.
- ATP [cytosol] + H2O [cytosol] + Sodium [cytosol] -> ADP [cytosol] + H+ [cytosol] + Phosphate [cytosol] + Sodium [extracellular space]. Sodium transport out via ABC system (EC 3.6.3.15, 3.6.3.7), encoded by WP_053983310.1 and WP_053983311.1.
- H+ + Oxaloacetate -> CO2 + Pyruvate in the cytosol. Oxaloacetate decarboxylase (EC 4.1.1.3), encoded by WP_053985664.1 or WP_082238870.1.